IMP biosynthesis via salvage pathway in Mesonia phycicola

Class: Purine metabolism. Proteins placed by automatic annotation (unreviewed entries).

Sub-pathway: IMP from hypoxanthine
Step 1 of 1: hypoxanthine phosphoribosyltransferase (EC 2.4.2.8). Genes: SAMN04488096_101534 (A0A1M6B0E0)
  GMP + diphosphate = guanine + 5-phospho-alpha-D-ribose 1-diphosphate [RHEA:25424]
  IMP + diphosphate = hypoxanthine + 5-phospho-alpha-D-ribose 1-diphosphate [RHEA:17973]
